L-tryptophan degradation via kynurenine pathway in Salinibacterium amurskyense

Class: Amino-acid degradation. Proteins placed by automatic annotation (unreviewed entries).

Sub-pathway: L-kynurenine from L-tryptophan
Step 1 of 2: tryptophan 2,3-dioxygenase (EC 1.13.11.11). Genes: kynA (CLV85_0534, A0A2M9D6N6)
  L-tryptophan + O2 = N-formyl-L-kynurenine [RHEA:24536]
